Gut microbiome atlas model msp_0750: Glycerophospholipid metabolism
Organism: unclassified Lachnoclostridium (metagenomic species pangenome msp_0750)
12 reactions.
The model file names no subsystems; reactions are grouped by the subsystem or pathway that their identifiers have in BiGG, VMH, KEGG or MetaCyc, so a group may be only a fragment of its pathway.

- H2O + Glycerophosphocholine -> Glycerol-3-phosphate + Choline in the cytosol. sn-Glycero-3-phosphocholine glycerophosphohydrolase (EC 3.1.4.2, 3.1.4.46), no gene assigned.
- FAD + Glycerol-3-phosphate <-> Glycerone-phosphate + FADH2 in the cytosol. sn-Glycerol-3-phosphate:(acceptor) 2-oxidoreductase (EC 1.1.99.5), no gene assigned.
- NADH + H+ + Glycerone-phosphate -> NAD + Glycerol-3-phosphate in the cytosol. sn-Glycerol-3-phosphate:NAD+ 2-oxidoreductase (EC 1.1.1.8, 1.1.1.94, 1.1.1.261), no gene assigned.
- Glycerol-3-phosphate + CDP-diacylglycerol -> CMP + Phosphatidylglycerophosphate in the cytosol. CDPdiacylglycerol:sn-glycerol-3-phosphate 3-phosphatidyltransferase (EC 2.7.8.5), no gene assigned.
- H2O + Glycerophosphoethanolamine -> Glycerol-3-phosphate + Aminoethanol in the cytosol. sn-Glycero-3-phosphoethanolamine glycerophosphohydrolase (EC 3.1.4.2, 3.1.4.46), no gene assigned.
- CTP + Phosphocholine <-> PPi + CDPcholine in the cytosol. CTP:choline-phosphate cytidylyltransferase (EC 2.7.7.15), no gene assigned.
- CTP + 1,2-diacyl-sn-glycerol 3-phosphate <-> PPi + CDP-diacylglycerol in the cytosol. CTP:phosphatidate cytidyltransferase (EC 2.7.7.41), no gene assigned.
- H+ + ps_BS -> CO2 + Phosphatidylethanolamine in the cytosol. Phsophatidyl-L-serine carboxy-lyase (EC 4.1.1.65), no gene assigned.
- S-Adenosyl-L-methionine + Phosphatidylethanolamine -> S-Adenosyl-homocysteine + H+ + Phosphatidyl-N-methylethanolamine in the cytosol. S-Adenosyl-L-methionine:phosphatidylethanolamine N-methyltransferase (EC 2.1.1.17), no gene assigned.
- S-Adenosyl-homocysteine + H+ + Lecithin -> S-Adenosyl-L-methionine + Phosphatidyl-N-dimethylethanolamine in the cytosol. S-Adenosyl-L-methionine:phosphatidyl-N-methylethanolamine (EC 2.1.1.71), no gene assigned.
- S-Adenosyl-L-methionine + Phosphatidyl-N-methylethanolamine <-> S-Adenosyl-homocysteine + Phosphatidyl-N-dimethylethanolamine in the cytosol. S-Adenosyl-L-methionine:phosphatidyl-N-methylethanolamine (EC 2.1.1.71), no gene assigned.
- 2 Phosphatidylglycerol <-> Glycerol + Cardiolipin in the cytosol. cardiolipin synthase (EC 2.7.8.-), no gene assigned.